Protein export - Rheinheimera sp. D18
KEGG pathway rhh03060
Organism: Rheinheimera sp. D18 (Prokaryotes > Bacteria > other Gammaproteobacteria > Rheinheimera)
Derived from the reference map by orthology, which does not show that the pathway is active here.
Class: Genetic Information Processing > Folding, sorting and degradation

Genes
* secY (E0Z06_14015): preprotein translocase subunit SecY [K03076]
* secE (E0Z06_14190): preprotein translocase subunit SecE [K03073]
* secG (E0Z06_03240): preprotein translocase subunit SecG [K03075]
* secD (E0Z06_05925): protein translocase subunit SecD [K03072]
* secD (E0Z06_12805): protein translocase subunit SecD [K03072]
* secF (E0Z06_12800): protein translocase subunit SecF [K03074]
* secF (E0Z06_05930): protein translocase subunit SecF [K03074]
* yajC (E0Z06_12810): preprotein translocase subunit YajC [K03210]
* yidC (E0Z06_15520): membrane protein insertase YidC [K03217]
* secA (E0Z06_02605): preprotein translocase subunit SecA [K03070; EC 7.4.2.8]
* secB (E0Z06_11740): protein-export chaperone SecB [K03071]
* E0Z06_10735: signal recognition particle protein [K03106; EC 3.6.5.4]
* ffs (E0Z06_11415): signal recognition particle sRNA small type [K01983]
* ftsY (E0Z06_03015): signal recognition particle-docking protein FtsY [K03110]
* tatA (E0Z06_00540): Sec-independent protein translocase subunit TatA [K03116]
* tatB (E0Z06_00535): twin-arginine translocase subunit TatB [K03117]
* tatC (E0Z06_00530): twin-arginine translocase subunit TatC [K03118]
* lepB (E0Z06_12395): signal peptidase I [K03100; EC 3.4.21.89]
* lepB (E0Z06_04175): signal peptidase I [K03100; EC 3.4.21.89]
* lepB (E0Z06_13005): signal peptidase I [K03100; EC 3.4.21.89]
* lepB (E0Z06_13260): signal peptidase I [K03100; EC 3.4.21.89]
* E0Z06_12095: lipoprotein signal peptidase [K03101; EC 3.4.23.36]
